A KEGG organism pathway
Organism: Egretta garzetta (little egret) (Eukaryotes > Animals > Birds > other Neoaves)
Derived from the reference map by orthology, which does not show that the pathway is active here.
Only part of this genome's gene assignments is listed here.

[Reactions]
  Nicotinate D-ribonucleotide <=> Deamino-NAD+. ATP + Nicotinate D-ribonucleotide <=> Diphosphate + Deamino-NAD+ (R03005, EC 2.7.7.1, 2.7.7.18). Catalysed by nicotinamide mononucleotide adenylyltransferase: NMNAT2 (104129719), NMNAT1 (104133068), NMNAT3 (104135478).
  Deamino-NAD+ => NAD+. ATP + Deamino-NAD+ + L-Glutamine + H2O <=> AMP + Diphosphate + NAD+ + L-Glutamate (R00257, EC 6.3.5.1). Catalysed by NAD+ synthase (glutamine-hydrolysing): NADSYN1 (104124712).
  Nicotinate D-ribonucleotide <=> Nicotinate. Nicotinate D-ribonucleotide + Diphosphate + ADP + Orthophosphate <=> Nicotinate + 5-Phospho-alpha-D-ribose 1-diphosphate + ATP + H2O + H+ (R01724, EC 6.3.4.21). Catalysed by nicotinate phosphoribosyltransferase: 104126036, NAPRT (104128857).
  Nicotinate D-ribonucleotide => Nicotinate D-ribonucleoside. Nicotinate D-ribonucleotide + H2O <=> Nicotinate D-ribonucleoside + Orthophosphate (R03346, EC 3.1.3.5). Catalysed by 5'-nucleotidase: NT5M (104123096), 104124912, NT5C (104125327), NT5C2 (104125599), 104128941, NT5C1A (104134976); 5'-nucleotidase: NT5E (104135175).
  Nicotinate D-ribonucleoside <=> Nicotinate. Nicotinate D-ribonucleoside + Orthophosphate <=> Nicotinate + alpha-D-Ribose 1-phosphate + H+ (R02295, EC 2.4.2.1). Catalysed by purine-nucleoside phosphorylase: PNP (104130294).
  Nicotinate D-ribonucleoside => Nicotinate D-ribonucleotide. Nicotinate D-ribonucleotide + ADP <=> Nicotinate D-ribonucleoside + ATP (R03347, EC 2.7.1.173). Catalysed by nicotinamide/nicotinate riboside kinase: NMRK1 (104123837), NMRK2 (104124396), 104130792.
  Deamino-NAD+ => Nicotinate D-ribonucleotide. Deamino-NAD+ + H2O <=> AMP + Nicotinate D-ribonucleotide (R03004, EC 3.6.1.22, 3.6.1.9). Catalysed by ectonucleotide pyrophosphatase/phosphodiesterase family member 1/3: ENPP1 (104131213), ENPP3 (104131215); NAD+ diphosphatase: NUDT13 (104128409), NUDT12 (104135061).
  NAD+ => Nicotinamide. NAD+ + H2O <=> Nicotinamide + ADP-ribose (R00102, EC 3.2.2.6). Catalysed by ADP-ribosyl cyclase 1: CD38 (104134477); ADP-ribosyl cyclase 2: BST1 (104134476); NAD(+) hydrolase SARM1: SARM1 (104131841).
  1-Methylnicotinamide => N1-Methyl-4-pyridone-5-carboxamide. 1-Methylnicotinamide + Oxygen + H2O <=> N1-Methyl-4-pyridone-5-carboxamide + Hydrogen peroxide + H+ (R04085, EC 1.2.3.1). Catalysed by aldehyde oxidase: 104130522.
  1-Methylnicotinamide => N1-Methyl-2-pyridone-5-carboxamide. 1-Methylnicotinamide + Oxygen + H2O <=> N1-Methyl-2-pyridone-5-carboxamide + Hydrogen peroxide + H+ (R08408, EC 1.2.3.1). Catalysed by aldehyde oxidase: 104130522.
  NAD+ => Nicotinamide D-ribonucleotide. NAD+ + H2O <=> AMP + Nicotinamide D-ribonucleotide (R00103, EC 3.6.1.22, 3.6.1.9). Catalysed by ectonucleotide pyrophosphatase/phosphodiesterase family member 1/3: ENPP1, ENPP3; NAD+ diphosphatase: NUDT13, NUDT12.
  Nicotinamide D-ribonucleotide <=> NAD+. ATP + Nicotinamide D-ribonucleotide <=> Diphosphate + NAD+ (R00137, EC 2.7.7.1, 2.7.7.18). Catalysed by nicotinamide mononucleotide adenylyltransferase: NMNAT2, NMNAT1, NMNAT3.
  NAD+ => NADP+. ATP + NAD+ <=> ADP + NADP+ (R00104, EC 2.7.1.23). Catalysed by NAD+ kinase: NADK2 (104133852), NADK (104134564).
  NADP+ => Nicotinamide. NADP+ + Nicotinate <=> Nicotinamide + Nicotinic acid adenine dinucleotide phosphate (R00119, EC 2.4.99.20). Catalysed by ADP-ribosyl cyclase 1: CD38; ADP-ribosyl cyclase 2: BST1.
  NAD+ => Nicotinamide. NAD+ + Histone N6-acetyl-L-lysine + H2O <=> Nicotinamide + Histone-L-lysine + O-Acetyl-ADP-ribose + H+ (R10633, EC 2.3.1.286). Catalysed by NAD-dependent protein deacetylase sirtuin 1: SIRT1 (104124613); NAD-dependent protein deacetylase sirtuin 3: SIRT3 (104127879); NAD-dependent protein deacetylase/lipoamidase sirtuin 4: SIRT4 (104129897); NAD-dependent protein deacetylase sirtuin 5: SIRT5 (104125486); NAD-dependent protein deacetylase sirtuin 6: SIRT6 (104124399); NAD-dependent protein deacetylase sirtuin 7: SIRT7 (104131205).
  NAD+ => Nicotinamide. NAD+ + Protein N6-acetyl-L-lysine + H2O <=> Nicotinamide + Protein lysine + O-Acetyl-ADP-ribose + H+ (R10634, EC 2.3.1.286). Catalysed by NAD-dependent protein deacetylase sirtuin 1: SIRT1; NAD-dependent protein deacetylase sirtuin 3: SIRT3; NAD-dependent protein deacetylase/lipoamidase sirtuin 4: SIRT4; NAD-dependent protein deacetylase sirtuin 5: SIRT5; NAD-dependent protein deacetylase sirtuin 6: SIRT6; NAD-dependent protein deacetylase sirtuin 7: SIRT7.
  NAD+ <=> NADP+. NADPH + NAD+ + H+ <=> NADP+ + NADH + H+ (R13176, EC 7.1.1.1). Catalysed by proton-translocating NAD(P)+ transhydrogenase: NNT (104121819).
  Nicotinamide D-ribonucleotide <=> Nicotinamide. Nicotinamide D-ribonucleotide + Diphosphate <=> Nicotinamide + 5-Phospho-alpha-D-ribose 1-diphosphate (R01271, EC 2.4.2.12). Catalysed by nicotinamide phosphoribosyltransferase: NAMPT (104123787).
  Nicotinamide D-ribonucleotide => Nicotinamide-beta-riboside. Nicotinamide D-ribonucleotide + H2O <=> Nicotinamide-beta-riboside + Orthophosphate (R02323, EC 3.1.3.5). Catalysed by 5'-nucleotidase: NT5M, 104124912, NT5C, NT5C2, 104128941, NT5C1A; 5'-nucleotidase: NT5E.
  Nicotinamide-beta-riboside <=> Nicotinamide. Nicotinamide-beta-riboside + Orthophosphate <=> Nicotinamide + alpha-D-Ribose 1-phosphate (R02294, EC 2.4.2.1). Catalysed by purine-nucleoside phosphorylase: PNP.
  Nicotinamide-beta-riboside => Nicotinamide D-ribonucleotide. ATP + Nicotinamide-beta-riboside <=> ADP + Nicotinamide D-ribonucleotide (R02324, EC 2.7.1.22). Catalysed by nicotinamide/nicotinate riboside kinase: NMRK1, NMRK2, 104130792.

Name of this pathway: Nicotinate and nicotinamide metabolism - Egretta garzetta (little egret)
KEGG pathway egz00760
Class: Metabolism > Metabolism of cofactors and vitamins
